A KEGG organism pathway
Organism: Mogibacterium diversum (Prokaryotes > Bacteria > Clostridia > Mogibacterium)
Projected from a reference pathway through KEGG orthologs, so not all of it need apply to this organism.

Reactions
CDP-choline + (FucNAc4N)1 (GalNAc)2 (Glc)1 (Rib-ol)1 (P)1 (PP-Und)1 => (Cho)1 (FucNAc4N)1 (GalNAc)2 (Glc)1 (Rib-ol)1 (P)2 (PP-Und)1. CDP-choline + G13199 <=> CMP + G13200 (R12821, EC 2.7.8.-). Catalysed by lipopolysaccharide cholinephosphotransferase: C5Q96_07750.
di-trans,poly-cis-Undecaprenyl diphosphate => di-trans,poly-cis-Undecaprenyl phosphate. di-trans,poly-cis-Undecaprenyl diphosphate + H2O <=> di-trans,poly-cis-Undecaprenyl phosphate + Orthophosphate (R05627, EC 3.6.1.27). Catalysed by undecaprenyl-diphosphatase: C5Q96_02375.
D-Alanine + (DAG)1 (Glc)2 (GlcNAc)1 (Gro)2 (*)1 (P)2 => (Ala)1 (DAG)1 (Glc)2 (GlcNAc)1 (Gro)2 (*)1 (P)2. ATP + D-Alanine + G13185 <=> AMP + Diphosphate + G13186 (R12812, EC 6.1.1.13). Catalysed by D-alanine--poly(phosphoribitol) ligase subunit 1: C5Q96_03860; membrane protein involved in D-alanine export: dltB (C5Q96_03855); D-alanine transfer protein: dltD (C5Q96_03845); D-alanine--poly(phosphoribitol) ligase subunit 2: C5Q96_03850.
D-Alanine + (DAG)1 (Gal)2 (Glc)1 (Gro)2 (*)1 (P)2 => (Ala)1 (DAG)1 (Gal)2 (Glc)1 (Gro)2 (*)1 (P)2. ATP + D-Alanine + G13192 <=> AMP + Diphosphate + G13193 (R12904, EC 6.1.1.13). Catalysed by D-alanine--poly(phosphoribitol) ligase subunit 1: C5Q96_03860; membrane protein involved in D-alanine export: dltB; D-alanine transfer protein: dltD; D-alanine--poly(phosphoribitol) ligase subunit 2: C5Q96_03850.
D-Alanine + alpha-Glycosylated WTA => (Ala)1 (Glc)1 (GlcNAc)1 (Gro)2 (ManNAc)1 (*)1 (P)2 (PP-Und)1. ATP + D-Alanine + alpha-Glycosylated WTA <=> AMP + Diphosphate + G13180 (R12863, EC 6.1.1.13). Catalysed by D-alanine--poly(phosphoribitol) ligase subunit 1: C5Q96_03860; membrane protein involved in D-alanine export: dltB; D-alanine transfer protein: dltD; D-alanine--poly(phosphoribitol) ligase subunit 2: C5Q96_03850.
D-Alanine + beta-Glycosylated WTA => (Ala)1 (Glc)1 (GlcNAc)1 (Gro)1 (ManNAc)1 (Rib-ol)2 (*)1 (P)3 (PP-Und)1. ATP + D-Alanine + beta-Glycosylated WTA <=> AMP + Diphosphate + G13171 (R12867, EC 6.1.1.13). Catalysed by D-alanine--poly(phosphoribitol) ligase subunit 1: C5Q96_03860; membrane protein involved in D-alanine export: dltB; D-alanine transfer protein: dltD; D-alanine--poly(phosphoribitol) ligase subunit 2: C5Q96_03850.
D-Alanine + alpha-O-GlcNAcylated WTA => (Ala)1 (GlcNAc)2 (Gro)2 (ManNAc)1 (Rib-ol)1 (*)1 (P)3 (PP-Und)1. ATP + D-Alanine + alpha-O-GlcNAcylated WTA <=> AMP + Diphosphate + G13175 (R12871, EC 6.1.1.13). Catalysed by D-alanine--poly(phosphoribitol) ligase subunit 1: C5Q96_03860; membrane protein involved in D-alanine export: dltB; D-alanine transfer protein: dltD; D-alanine--poly(phosphoribitol) ligase subunit 2: C5Q96_03850.
D-Alanine + beta-O-GlcNAcylated WTA => (Ala)1 (GlcNAc)2 (Gro)2 (ManNAc)1 (Rib-ol)1 (*)1 (P)3 (PP-Und)1. ATP + D-Alanine + beta-O-GlcNAcylated WTA <=> AMP + Diphosphate + G13177 (R12873, EC 6.1.1.13). Catalysed by D-alanine--poly(phosphoribitol) ligase subunit 1: C5Q96_03860; membrane protein involved in D-alanine export: dltB; D-alanine transfer protein: dltD; D-alanine--poly(phosphoribitol) ligase subunit 2: C5Q96_03850.
D-Alanine + (GlcNAc)2 (Gro)2 (ManNAc)1 (Rib-ol)1 (*)1 (P)3 (PP-Und)1 => (Ala)1 (GlcNAc)2 (Gro)2 (ManNAc)1 (Rib-ol)1 (*)1 (P)3 (PP-Und)1. ATP + D-Alanine + G13178 <=> AMP + Diphosphate + G13179 (R12875, EC 6.1.1.13). Catalysed by D-alanine--poly(phosphoribitol) ligase subunit 1: C5Q96_03860; membrane protein involved in D-alanine export: dltB; D-alanine transfer protein: dltD; D-alanine--poly(phosphoribitol) ligase subunit 2: C5Q96_03850.

Other genes on the map
C5Q96_07745: hypothetical protein [K01005; EC 2.7.8.-]

The pathway described above: Teichoic acid biosynthesis - Mogibacterium diversum
KEGG pathway mdv00552
Class: Metabolism > Glycan biosynthesis and metabolism
